Organism: Nonomuraea rubra. Proteins placed by automatic annotation (unreviewed entries).

Sub-pathway: L-homocysteine from S-adenosyl-L-homocysteine
Step 1 of 1: adenosylhomocysteinase (EC 3.13.2.1). Genes: ahcY (HD593_010164, A0A7X0P4Z4), ahcY (HD593_010163, A0A7X0P4Z6)
  S-adenosyl-L-homocysteine + H2O = L-homocysteine + adenosine [RHEA:21708]

Pathway: L-homocysteine biosynthesis (amino-acid biosynthesis) in Nonomuraea rubra.
